Organism: Metarhizium guizhouense ARSEF 977. Proteins placed by automatic annotation (unreviewed entries).

Sub-pathway: (S)-dihydroorotate from bicarbonate
Step 2 of 3: aspartate carbamoyltransferase (EC 2.1.3.2); carbamoyl-phosphate synthase (glutamine-hydrolyzing) (EC 6.3.5.5); carbamoyl-phosphate synthase (ammonia) (EC 6.3.4.16); glutaminase (EC 3.5.1.2). Genes: MGU_01186 (A0A0B4GXI5)
  carbamoyl phosphate + L-aspartate = N-carbamoyl-L-aspartate + phosphate + H(+) [RHEA:20013]
  hydrogencarbonate + L-glutamine + 2 ATP + H2O = carbamoyl phosphate + L-glutamate + 2 ADP + phosphate + 2 H(+) [RHEA:18633]
  hydrogencarbonate + NH4(+) + 2 ATP = carbamoyl phosphate + 2 ADP + phosphate + 2 H(+) [RHEA:18029]
  L-glutamine + H2O = L-glutamate + NH4(+) [RHEA:15889]

Sub-pathway: orotate from (S)-dihydroorotate (quinone route)
Step 1 of 1: dihydroorotate dehydrogenase (quinone) (EC 1.3.5.2). Genes: MGU_06298 (A0A0B4H9K9)
  (S)-dihydroorotate + a quinone = orotate + a quinol [RHEA:30187]

Sub-pathway: UMP from orotate
Step 1 of 2: orotate phosphoribosyltransferase (EC 2.4.2.10). Genes: MGU_01196 (A0A0B4GXJ4)
  orotidine 5'-phosphate + diphosphate = orotate + 5-phospho-alpha-D-ribose 1-diphosphate [RHEA:10380]
Step 2 of 2: orotidine-5'-phosphate decarboxylase (EC 4.1.1.23). Genes: MGU_04578 (A0A0B4H0P4)
  orotidine 5'-phosphate + H(+) = UMP + CO2 [RHEA:11596]

Not placed at a step:
Other members. Genes: MGU_10068 (A0A0B4GYS6), MGU_00361 (A0A0B4HKC3), MGU_01581 (A0A0B4HNM2)

Pathway: UMP biosynthesis via de novo pathway (pyrimidine metabolism) in Metarhizium guizhouense ARSEF 977.
